A KEGG organism pathway
Organism: Momordica charantia (bitter melon) (Eukaryotes > Plants > Eudicots > Cucumber family)
The steps and any description are KEGG's general ones. This genome's genes are matched to them by orthology.

## Interactions and regulation (reference wiring, genes placed by orthology)
* MKK6 phosphorylates 111023545 [ERK].

## Genes
* 111010512: putative BPI/LBP family protein At1g04970 [K05399]
* 111011267: putative BPI/LBP family protein At1g04970 [K05399]
* 111006918: rac-like GTP-binding protein ARAC8 isoform X1 [K04392]
* 111011006: rac-like GTP-binding protein RAC2 [K04392]
* RAC2 (111012414): rac-like GTP-binding protein RAC13 [K04392]
* 111013998: rac-like GTP-binding protein RHO1 [K04392]
* 111014457: rac-like GTP-binding protein ARAC7 [K04392]
* 111014832: rac-like GTP-binding protein ARAC1 [K04392]
* RAC3 (111015424): rac-like GTP-binding protein RAC1 [K04392]
* 111016135: rac-like GTP-binding protein 5 isoform X1 [K04392]
* ROP9 (111024251): rac-like GTP-binding protein ARAC7 isoform X1 [K04392]
* MKK6 (111021852): mitogen-activated protein kinase kinase 6 [K04368; EC 2.7.12.2]
* 111023545: mitogen-activated protein kinase homolog NTF6-like [K04371; EC 2.7.11.24]

This pathway is Toll-like receptor signaling pathway - Momordica charantia (bitter melon).
KEGG pathway mcha04620
Class: Organismal Systems > Immune system

Specific families of pattern recognition receptors are responsible for detecting microbial pathogens and generating innate immune responses. Toll-like receptors (TLRs) are membrane-bound receptors identified as homologs of Toll in Drosophila. Mammalian TLRs are expressed on innate immune cells, such as macrophages and dendritic cells, and respond to the membrane components of Gram-positive or Gram-negative bacteria. Pathogen recognition by TLRs provokes rapid activation of innate immunity by inducing production of proinflammatory cytokines and upregulation of costimulatory molecules. TLR signaling pathways are separated into two groups: a MyD88-dependent pathway that leads to the production of proinflammatory cytokines with quick activation of NF-{kappa}B and MAPK, and a MyD88-independent pathway associated with the induction of IFN-beta and IFN-inducible genes, and maturation of dendritic cells with slow activation of NF-{kappa}B and MAPK.

## Related pathways
* Lipopolysaccharide biosynthesis; Ubiquitin mediated proteolysis
